Protein homeostasis > proteolysis > metallopeptidase activities > FtsH endopeptidase activities > FtsH mitochondrial protease complexes > FtsH3/10 matrix-AAA protease heterodimers > component Fts3/10
Arabidopsis thaliana, MapMan bin assignment (PLAZA 5.0)

Identifier: 19.4.5.8.1.2.1
Parent bin: Protein homeostasis > proteolysis > metallopeptidase activities > FtsH endopeptidase activities > FtsH mitochondrial protease complexes > FtsH3/10 matrix-AAA protease heterodimers

Genes assigned to this bin (2):
- ftsh10 (FTSH protease 10)
- ftsh3 (FTSH protease 3)
